A KEGG organism pathway
Organism: Corynebacterium incognitum (Prokaryotes > Bacteria > Actinomycetota > Corynebacterium)
Genes are placed on KEGG's reference pathway by orthology. The organism may not use every step.
Only part of this genome's gene assignments is listed here.

## Genes
* H0194_05580: chorismate-binding protein [K01657; EC 4.1.3.27]
* H0194_06915: long-chain fatty acid--CoA ligase [K01897; EC 6.2.1.3]
* secA2 (H0194_00155): preprotein translocase subunit SecA [K03070; EC 7.4.2.8]
* secA (H0194_08330): preprotein translocase subunit SecA [K03070; EC 7.4.2.8]
* secE (H0194_07265): preprotein translocase subunit SecE [K03073]
* secG (H0194_00575): preprotein translocase subunit SecG [K03075]
* secY (H0194_07580): preprotein translocase subunit SecY [K03076]
* ffh (H0194_01725): signal recognition particle subunit SRP54 [K03106; EC 3.6.5.4]
* ftsY (H0194_01760): fused signal recognition particle receptor [K03110]
* yajC (H0194_00895): preprotein translocase subunit YajC [K03210]
* yidC (H0194_05120): YidC/Oxa1 family membrane protein insertase [K03217]
* yidC (H0194_05710): YidC/Oxa1 family membrane protein insertase [K03217]
* H0194_06595: Crp/Fnr family transcriptional regulator [K10914]
* ribD (H0194_00635): diaminohydroxyphosphoribosylaminopyrimidine deaminase / 5-amino-6-(5-phosphoribosylamino)uracil reductase [K11752; EC 3.5.4.26, 1.1.1.193]

The pathway described above: Quorum sensing - Corynebacterium incognitum
KEGG pathway cik02024
Class: Cellular Processes > Cellular community - prokaryotes
